Fatty acid synthesis in Eggerthella lenta C592
Subsystem of AGORA2 Eggerthella lenta C592, a genome-scale metabolic model of Eggerthella lenta C592, version 2.01. It holds 96 reactions and 26 genes.

1. 3-oxoacyl-[acyl-carrier-protein] synthase (n-C10:0), EC 2.3.1.41
   proton + Malonyl-[acyl-carrier protein] + Octanoyl-ACP (n-C8:0ACP) -> 3-Oxodecanoyl-[acyl-carrier protein] + acyl carrier protein + Carbon dioxide  (cytosol)
   Genes: ((Eggerthella_lenta_C592.CDS.401 or Eggerthella_lenta_C592.CDS.401_CDS) and (Eggerthella_lenta_C592.CDS.1302_CDS or Eggerthella_lenta_C592.CDS.1302)) or (Eggerthella_lenta_C592.CDS.3004_CDS or Eggerthella_lenta_C592.CDS.3004)

2. 3-oxoacyl-[acyl-carrier-protein] reductase (n-C10:0), EC 1.1.1.100
   3-Oxodecanoyl-[acyl-carrier protein] + proton + Nicotinamide adenine dinucleotide phosphate - reduced <-> (R)-3-Hydroxydecanoyl-[acyl-carrier protein] + Nicotinamide adenine dinucleotide phosphate  (cytosol)
   Genes: Eggerthella_lenta_C592.CDS.1301 or Eggerthella_lenta_C592.CDS.785_CDS or Eggerthella_lenta_C592.CDS.785 or Eggerthella_lenta_C592.CDS.939 or Eggerthella_lenta_C592.CDS.939_CDS or Eggerthella_lenta_C592.CDS.1301_CDS

3. 10-methyl-undecanoyl-ACPmalonyl-[acyl-carrier-protein] C-acyltransferase (decarboxylating), EC 2.3.1.41
   10-methyl-undecanoyl-ACP + proton + Malonyl-[acyl-carrier protein] -> 12-methyl-3-oxo-tridecanoyl-ACP + acyl carrier protein + Carbon dioxide  (cytosol)
   Genes: (Eggerthella_lenta_C592.CDS.401_CDS or Eggerthella_lenta_C592.CDS.401) and (Eggerthella_lenta_C592.CDS.1302_CDS or Eggerthella_lenta_C592.CDS.1302)

4. 12-methyl-3-oxo-tridecanoyl-ACPNADP+ oxidoreductase, EC 1.1.1.100
   12-methyl-3-oxo-tridecanoyl-ACP + proton + Nicotinamide adenine dinucleotide phosphate - reduced <-> 12-methyl-3-hydroxy-tridecanoyl-ACP + Nicotinamide adenine dinucleotide phosphate  (cytosol)
   Genes: Eggerthella_lenta_C592.CDS.785 or Eggerthella_lenta_C592.CDS.785_CDS or Eggerthella_lenta_C592.CDS.1301 or Eggerthella_lenta_C592.CDS.1301_CDS or Eggerthella_lenta_C592.CDS.939_CDS or Eggerthella_lenta_C592.CDS.939

5. 3-oxoacyl-[acyl-carrier-protein] synthase (n-C12:0), EC 2.3.1.41
   Decanoyl-ACP (n-C10:0ACP) + proton + Malonyl-[acyl-carrier protein] -> 3-Oxododecanoyl-[acyl-carrier protein] + acyl carrier protein + Carbon dioxide  (cytosol)
   Genes: ((Eggerthella_lenta_C592.CDS.401 or Eggerthella_lenta_C592.CDS.401_CDS) and (Eggerthella_lenta_C592.CDS.1302_CDS or Eggerthella_lenta_C592.CDS.1302)) or (Eggerthella_lenta_C592.CDS.3004 or Eggerthella_lenta_C592.CDS.3004_CDS)

6. 3-oxoacyl-[acyl-carrier-protein] reductase (n-C12:0), EC 1.1.1.100
   3-Oxododecanoyl-[acyl-carrier protein] + proton + Nicotinamide adenine dinucleotide phosphate - reduced <-> (R)-3-Hydroxydodecanoyl-[acyl-carrier protein] + Nicotinamide adenine dinucleotide phosphate  (cytosol)
   Genes: Eggerthella_lenta_C592.CDS.785_CDS or Eggerthella_lenta_C592.CDS.785 or Eggerthella_lenta_C592.CDS.1301 or Eggerthella_lenta_C592.CDS.939_CDS or Eggerthella_lenta_C592.CDS.1301_CDS or Eggerthella_lenta_C592.CDS.939

7. 12-methyl-tridecanoyl-ACPmalonyl-[acyl-carrier-protein] C-acyltransferase (decarboxylating), EC 2.3.1.41
   12-methyl-tridecanoyl-ACP + proton + Malonyl-[acyl-carrier protein] -> 14-methyl-3-oxo-pentadecanoyl-ACP + acyl carrier protein + Carbon dioxide  (cytosol)
   Genes: (Eggerthella_lenta_C592.CDS.401 or Eggerthella_lenta_C592.CDS.401_CDS) and (Eggerthella_lenta_C592.CDS.1302_CDS or Eggerthella_lenta_C592.CDS.1302)

8. 14-methyl-3-oxo-pentadecanoyl-ACPNADP+ oxidoreductase, EC 1.1.1.100
   14-methyl-3-oxo-pentadecanoyl-ACP + proton + Nicotinamide adenine dinucleotide phosphate - reduced <-> 14-methyl-3-hydroxy-pentadecanoyl-ACP + Nicotinamide adenine dinucleotide phosphate  (cytosol)
   Genes: Eggerthella_lenta_C592.CDS.939 or Eggerthella_lenta_C592.CDS.939_CDS or Eggerthella_lenta_C592.CDS.1301_CDS or Eggerthella_lenta_C592.CDS.1301 or Eggerthella_lenta_C592.CDS.785_CDS or Eggerthella_lenta_C592.CDS.785

9. 3-oxoacyl-[acyl-carrier-protein] synthase (n-C14:0), EC 2.3.1.41
   Dodecanoyl-ACP (n-C12:0ACP) + proton + Malonyl-[acyl-carrier protein] -> 3-Oxotetradecanoyl-[acyl-carrier protein] + acyl carrier protein + Carbon dioxide  (cytosol)
   Genes: ((Eggerthella_lenta_C592.CDS.1302_CDS or Eggerthella_lenta_C592.CDS.1302) and (Eggerthella_lenta_C592.CDS.401 or Eggerthella_lenta_C592.CDS.401_CDS)) or (Eggerthella_lenta_C592.CDS.3004_CDS or Eggerthella_lenta_C592.CDS.3004)

10. 3-oxoacyl-[acyl-carrier-protein] reductase (n-C14:0), EC 1.1.1.100
   3-Oxotetradecanoyl-[acyl-carrier protein] + proton + Nicotinamide adenine dinucleotide phosphate - reduced <-> (R)-3-Hydroxytetradecanoyl-[acyl-carrier protein] + Nicotinamide adenine dinucleotide phosphate  (cytosol)
   Genes: Eggerthella_lenta_C592.CDS.1301 or Eggerthella_lenta_C592.CDS.785 or Eggerthella_lenta_C592.CDS.785_CDS or Eggerthella_lenta_C592.CDS.939 or Eggerthella_lenta_C592.CDS.1301_CDS or Eggerthella_lenta_C592.CDS.939_CDS

11. 3-oxoacyl-[acyl-carrier-protein] synthase (n-C16:0), EC 2.3.1.41
   proton + Malonyl-[acyl-carrier protein] + Myristoyl-ACP (n-C14:0ACP) -> 3-Oxohexadecanoyl-[acyl-carrier protein] + acyl carrier protein + Carbon dioxide  (cytosol)
   Genes: ((Eggerthella_lenta_C592.CDS.401_CDS or Eggerthella_lenta_C592.CDS.401) and (Eggerthella_lenta_C592.CDS.1302 or Eggerthella_lenta_C592.CDS.1302_CDS)) or (Eggerthella_lenta_C592.CDS.3004_CDS or Eggerthella_lenta_C592.CDS.3004)

12. 3-oxoacyl-[acyl-carrier-protein] reductase (n-C16:0), EC 1.1.1.100
   3-Oxohexadecanoyl-[acyl-carrier protein] + proton + Nicotinamide adenine dinucleotide phosphate - reduced <-> R-3-hydroxypalmitoyl-[acyl-carrier protein] + Nicotinamide adenine dinucleotide phosphate  (cytosol)
   Genes: Eggerthella_lenta_C592.CDS.939 or Eggerthella_lenta_C592.CDS.939_CDS or Eggerthella_lenta_C592.CDS.1301_CDS or Eggerthella_lenta_C592.CDS.1301 or Eggerthella_lenta_C592.CDS.785_CDS or Eggerthella_lenta_C592.CDS.785

13. 3-oxoacyl-[acyl-carrier-protein] synthase (n-C18:0), EC 2.3.1.41
   proton + Malonyl-[acyl-carrier protein] + Palmitoyl-ACP (n-C16:0ACP) -> 3-Oxooctadecanoyl-[acyl-carrier protein] + acyl carrier protein + Carbon dioxide  (cytosol)
   Genes: (Eggerthella_lenta_C592.CDS.401_CDS or Eggerthella_lenta_C592.CDS.401) and (Eggerthella_lenta_C592.CDS.1302_CDS or Eggerthella_lenta_C592.CDS.1302)

14. 3-oxoacyl-[acyl-carrier-protein] reductase (n-C18:0), EC 1.1.1.100
   3-Oxooctadecanoyl-[acyl-carrier protein] + proton + Nicotinamide adenine dinucleotide phosphate - reduced <-> (R)-3-Hydroxyoctadecanoyl-[acyl-carrier protein] + Nicotinamide adenine dinucleotide phosphate  (cytosol)
   Genes: Eggerthella_lenta_C592.CDS.939 or Eggerthella_lenta_C592.CDS.939_CDS or Eggerthella_lenta_C592.CDS.1301_CDS or Eggerthella_lenta_C592.CDS.1301 or Eggerthella_lenta_C592.CDS.785_CDS or Eggerthella_lenta_C592.CDS.785

15. 2-methylpropionyl-ACPmalonyl-[acyl-carrier-protein] C-acyltransferase (decarboxylating), EC 2.3.1.41
   2-methylpropionyl-ACP,isobutyryl-ACP + proton + Malonyl-[acyl-carrier protein] -> 4-methyl-3-oxo-pentanoyl-ACP + acyl carrier protein + Carbon dioxide  (cytosol)
   Genes: (Eggerthella_lenta_C592.CDS.1302_CDS or Eggerthella_lenta_C592.CDS.1302) and (Eggerthella_lenta_C592.CDS.401_CDS or Eggerthella_lenta_C592.CDS.401)

16. 4-methyl-3-oxo-pentanoyl-ACPNADP+ oxidoreductase, EC 1.1.1.100
   4-methyl-3-oxo-pentanoyl-ACP + proton + Nicotinamide adenine dinucleotide phosphate - reduced <-> 4-methyl-3-hydroxy-pentanoyl-ACP + Nicotinamide adenine dinucleotide phosphate  (cytosol)
   Genes: Eggerthella_lenta_C592.CDS.939_CDS or Eggerthella_lenta_C592.CDS.1301_CDS or Eggerthella_lenta_C592.CDS.939 or Eggerthella_lenta_C592.CDS.785_CDS or Eggerthella_lenta_C592.CDS.785 or Eggerthella_lenta_C592.CDS.1301

17. 3-methylbutanoyl-ACPmalonyl-[acyl-carrier-protein] C-acyltransferase (decarboxylating), EC 2.3.1.41
   3-methylbutanoyl-ACP,isovaleryl-ACP + proton + Malonyl-[acyl-carrier protein] -> 5-methyl-3-oxo-hexanoyl-ACP + acyl carrier protein + Carbon dioxide  (cytosol)
   Genes: (Eggerthella_lenta_C592.CDS.1302_CDS or Eggerthella_lenta_C592.CDS.1302) and (Eggerthella_lenta_C592.CDS.401_CDS or Eggerthella_lenta_C592.CDS.401)

18. 5-methyl-3-oxo-hexanoyl-ACPNADP+ oxidoreductase, EC 1.1.1.100
   5-methyl-3-oxo-hexanoyl-ACP + proton + Nicotinamide adenine dinucleotide phosphate - reduced <-> 5-methyl-3-hydroxy-hexanoyl-ACP + Nicotinamide adenine dinucleotide phosphate  (cytosol)
   Genes: Eggerthella_lenta_C592.CDS.939 or Eggerthella_lenta_C592.CDS.939_CDS or Eggerthella_lenta_C592.CDS.1301_CDS or Eggerthella_lenta_C592.CDS.1301 or Eggerthella_lenta_C592.CDS.785_CDS or Eggerthella_lenta_C592.CDS.785

19. 5-methyl-3-hydroxy-hexanoyl-ACP hydro-lyase, EC 4.2.1.59
   5-methyl-3-hydroxy-hexanoyl-ACP -> 5-methyl-trans-hex-2-enoyl-ACP + Water  (cytosol)

20. 5-methyl-trans-hex-2-enoyl-ACPNAD+ oxidoreductase (A-specific), EC 1.3.1.9
   5-methyl-trans-hex-2-enoyl-ACP + proton + Nicotinamide adenine dinucleotide - reduced -> 5-methyl-hexanoyl-ACP + Nicotinamide adenine dinucleotide  (cytosol)

21. 5-methyl-hexanoyl-ACPmalonyl-[acyl-carrier-protein] C-acyltransferase (decarboxylating), EC 2.3.1.41
   5-methyl-hexanoyl-ACP + proton + Malonyl-[acyl-carrier protein] -> 7-methyl-3-oxo-octanoyl-ACP + acyl carrier protein + Carbon dioxide  (cytosol)
   Genes: (Eggerthella_lenta_C592.CDS.1302_CDS or Eggerthella_lenta_C592.CDS.1302) and (Eggerthella_lenta_C592.CDS.401 or Eggerthella_lenta_C592.CDS.401_CDS)

22. 7-methyl-3-oxo-octanoyl-ACPNADP+ oxidoreductase, EC 1.1.1.100
   7-methyl-3-oxo-octanoyl-ACP + proton + Nicotinamide adenine dinucleotide phosphate - reduced <-> 7-methyl-3-hydroxy-octanoyl-ACP + Nicotinamide adenine dinucleotide phosphate  (cytosol)
   Genes: Eggerthella_lenta_C592.CDS.939 or Eggerthella_lenta_C592.CDS.1301_CDS or Eggerthella_lenta_C592.CDS.939_CDS or Eggerthella_lenta_C592.CDS.1301 or Eggerthella_lenta_C592.CDS.785 or Eggerthella_lenta_C592.CDS.785_CDS

23. 7-methyl-3-hydroxy-octanoyl-ACP hydro-lyase, EC 4.2.1.59
   7-methyl-3-hydroxy-octanoyl-ACP -> 7-methyl-trans-oct-2-enoyl-ACP + Water  (cytosol)

24. 7-methyl-trans-oct-2-enoyl-ACPNAD+ oxidoreductase (A-specific), EC 1.3.1.9
   7-methyl-trans-oct-2-enoyl-ACP + proton + Nicotinamide adenine dinucleotide - reduced -> 7-methyl-octanoyl-ACP + Nicotinamide adenine dinucleotide  (cytosol)

25. 7-methyl-octanoyl-ACPmalonyl-[acyl-carrier-protein] C-acyltransferase (decarboxylating), EC 2.3.1.41
   7-methyl-octanoyl-ACP + proton + Malonyl-[acyl-carrier protein] -> 9-methyl-3-oxo-decanoyl-ACP + acyl carrier protein + Carbon dioxide  (cytosol)
   Genes: (Eggerthella_lenta_C592.CDS.1302_CDS or Eggerthella_lenta_C592.CDS.1302) and (Eggerthella_lenta_C592.CDS.401 or Eggerthella_lenta_C592.CDS.401_CDS)

26. 9-methyl-3-oxo-decanoyl-ACPNADP+ oxidoreductase, EC 1.1.1.100
   9-methyl-3-oxo-decanoyl-ACP + proton + Nicotinamide adenine dinucleotide phosphate - reduced <-> 9-methyl-3-hydroxy-decanoyl-ACP + Nicotinamide adenine dinucleotide phosphate  (cytosol)
   Genes: Eggerthella_lenta_C592.CDS.939 or Eggerthella_lenta_C592.CDS.1301_CDS or Eggerthella_lenta_C592.CDS.939_CDS or Eggerthella_lenta_C592.CDS.1301 or Eggerthella_lenta_C592.CDS.785 or Eggerthella_lenta_C592.CDS.785_CDS

27. 9-methyl-3-hydroxy-decanoyl-ACP hydro-lyase, EC 4.2.1.59
   9-methyl-3-hydroxy-decanoyl-ACP -> 9-methyl-trans-dec-2-enoyl-ACP + Water  (cytosol)

28. 9-methyl-trans-dec-2-enoyl-ACPNAD+ oxidoreductase (A-specific), EC 1.3.1.9
   9-methyl-trans-dec-2-enoyl-ACP + proton + Nicotinamide adenine dinucleotide - reduced -> 9-methyl-decanoyl-ACP + Nicotinamide adenine dinucleotide  (cytosol)

29. 9-methyl-decanoyl-ACPmalonyl-[acyl-carrier-protein] C-acyltransferase (decarboxylating), EC 2.3.1.41
   9-methyl-decanoyl-ACP + proton + Malonyl-[acyl-carrier protein] -> 11-methyl-3-oxo-dodecanoyl-ACP + acyl carrier protein + Carbon dioxide  (cytosol)
   Genes: (Eggerthella_lenta_C592.CDS.1302 or Eggerthella_lenta_C592.CDS.1302_CDS) and (Eggerthella_lenta_C592.CDS.401 or Eggerthella_lenta_C592.CDS.401_CDS)

30. 11-methyl-3-oxo-dodecanoyl-ACPNADP+ oxidoreductase, EC 1.1.1.100
   11-methyl-3-oxo-dodecanoyl-ACP + proton + Nicotinamide adenine dinucleotide phosphate - reduced <-> 11-methyl-3-hydroxy-dodecanoyl-ACP + Nicotinamide adenine dinucleotide phosphate  (cytosol)
   Genes: Eggerthella_lenta_C592.CDS.1301 or Eggerthella_lenta_C592.CDS.785 or Eggerthella_lenta_C592.CDS.785_CDS or Eggerthella_lenta_C592.CDS.939 or Eggerthella_lenta_C592.CDS.1301_CDS or Eggerthella_lenta_C592.CDS.939_CDS

31. 11-methyl-3-hydroxy-dodecanoyl-ACP hydro-lyase, EC 4.2.1.59
   11-methyl-3-hydroxy-dodecanoyl-ACP -> 11-methyl-trans-dodec-2-enoyl-ACP + Water  (cytosol)

32. 11-methyl-trans-dodec-2-enoyl-ACPNAD+ oxidoreductase (A-specific), EC 1.3.1.9
   11-methyl-trans-dodec-2-enoyl-ACP + proton + Nicotinamide adenine dinucleotide - reduced -> 11-methyl-dodecanoyl-ACP + Nicotinamide adenine dinucleotide  (cytosol)

33. 11-methyl-dodecanoyl-ACPmalonyl-[acyl-carrier-protein] C-acyltransferase (decarboxylating), EC 2.3.1.41
   11-methyl-dodecanoyl-ACP + proton + Malonyl-[acyl-carrier protein] -> 13-methyl-3-oxo-tetra-decanoyl-ACP + acyl carrier protein + Carbon dioxide  (cytosol)
   Genes: (Eggerthella_lenta_C592.CDS.1302 or Eggerthella_lenta_C592.CDS.1302_CDS) and (Eggerthella_lenta_C592.CDS.401 or Eggerthella_lenta_C592.CDS.401_CDS)

34. 13-methyl-3-oxo-tetra-decanoyl-ACPNADP+ oxidoreductase, EC 1.1.1.100
   13-methyl-3-oxo-tetra-decanoyl-ACP + proton + Nicotinamide adenine dinucleotide phosphate - reduced <-> 13-methyl-3-hydroxy-tetra-decanoyl-ACP + Nicotinamide adenine dinucleotide phosphate  (cytosol)
   Genes: Eggerthella_lenta_C592.CDS.1301 or Eggerthella_lenta_C592.CDS.785_CDS or Eggerthella_lenta_C592.CDS.785 or Eggerthella_lenta_C592.CDS.939 or Eggerthella_lenta_C592.CDS.939_CDS or Eggerthella_lenta_C592.CDS.1301_CDS

35. 13-methyl-3-hydroxy-tetra-decanoyl-ACP hydro-lyase, EC 4.2.1.59
   13-methyl-3-hydroxy-tetra-decanoyl-ACP -> 13-methyl-trans-tetra-dec-2-enoyl-ACP + Water  (cytosol)

36. 13-methyl-trans-tetra-dec-2-enoyl-ACPNAD+ oxidoreductase (A-specific), EC 1.3.1.9
   13-methyl-trans-tetra-dec-2-enoyl-ACP + proton + Nicotinamide adenine dinucleotide - reduced -> 13-methyl-tetra-decanoyl-ACP + Nicotinamide adenine dinucleotide  (cytosol)

37. 13-methyl-tetra-decanoyl-ACPmalonyl-[acyl-carrier-protein] C-acyltransferase (decarboxylating), EC 2.3.1.41
   13-methyl-tetra-decanoyl-ACP + proton + Malonyl-[acyl-carrier protein] -> 15-methyl-3-oxo-hexa-decanoyl-ACP + acyl carrier protein + Carbon dioxide  (cytosol)
   Genes: (Eggerthella_lenta_C592.CDS.1302 or Eggerthella_lenta_C592.CDS.1302_CDS) and (Eggerthella_lenta_C592.CDS.401_CDS or Eggerthella_lenta_C592.CDS.401)

38. 15-methyl-3-oxo-hexa-decanoyl-ACPNADP+ oxidoreductase, EC 1.1.1.100
   15-methyl-3-oxo-hexa-decanoyl-ACP + proton + Nicotinamide adenine dinucleotide phosphate - reduced <-> 15-methyl-3-hydroxy-hexa-decanoyl-ACP + Nicotinamide adenine dinucleotide phosphate  (cytosol)
   Genes: Eggerthella_lenta_C592.CDS.939 or Eggerthella_lenta_C592.CDS.1301_CDS or Eggerthella_lenta_C592.CDS.939_CDS or Eggerthella_lenta_C592.CDS.1301 or Eggerthella_lenta_C592.CDS.785 or Eggerthella_lenta_C592.CDS.785_CDS

39. 15-methyl-3-hydroxy-hexa-decanoyl-ACP hydro-lyase, EC 4.2.1.59
   15-methyl-3-hydroxy-hexa-decanoyl-ACP -> 15-methyl-trans-hexa-dec-2-enoyl-ACP + Water  (cytosol)

40. 15-methyl-trans-hexa-dec-2-enoyl-ACPNAD+ oxidoreductase (A-specific), EC 1.3.1.9
   15-methyl-trans-hexa-dec-2-enoyl-ACP + proton + Nicotinamide adenine dinucleotide - reduced -> 15-methyl-hexa-decanoyl-ACP + Nicotinamide adenine dinucleotide  (cytosol)

41. 4-methyl-3-oxo-hexanoyl-ACPmalonyl-[acyl-carrier-protein] C-acyltransferase (decarboxylating), EC 2.3.1.41
   2-methylbutanoyl-ACP,2-methylbutyryl-ACP + proton + Malonyl-[acyl-carrier protein] -> 4-methyl-3-oxo-hexanoyl-ACP + acyl carrier protein + Carbon dioxide  (cytosol)
   Genes: (Eggerthella_lenta_C592.CDS.401_CDS or Eggerthella_lenta_C592.CDS.401) and (Eggerthella_lenta_C592.CDS.1302_CDS or Eggerthella_lenta_C592.CDS.1302)

42. 4-methyl-3-oxo-hexanoyl-ACPNADP+ oxidoreductase, EC 1.1.1.100
   4-methyl-3-oxo-hexanoyl-ACP + proton + Nicotinamide adenine dinucleotide phosphate - reduced <-> 4-methyl-3-hydroxy-hexanoyl-ACP + Nicotinamide adenine dinucleotide phosphate  (cytosol)
   Genes: Eggerthella_lenta_C592.CDS.939_CDS or Eggerthella_lenta_C592.CDS.1301_CDS or Eggerthella_lenta_C592.CDS.939 or Eggerthella_lenta_C592.CDS.785_CDS or Eggerthella_lenta_C592.CDS.785 or Eggerthella_lenta_C592.CDS.1301

43. 4-methyl-3-hydroxy-hexanoyl-ACP hydro-lyase, EC 4.2.1.59
   4-methyl-3-hydroxy-hexanoyl-ACP -> 4-methyl-trans-hex-2-enoyl-ACP + Water  (cytosol)

44. 4-methyl-trans-hex-2-enoyl-ACPNAD+ oxidoreductase (A-specific), EC 1.3.1.9
   4-methyl-trans-hex-2-enoyl-ACP + proton + Nicotinamide adenine dinucleotide - reduced -> 4-methyl-hexanoyl-ACP + Nicotinamide adenine dinucleotide  (cytosol)

45. 4-methyl-hexanoyl-ACPmalonyl-[acyl-carrier-protein] C-acyltransferase (decarboxylating), EC 2.3.1.41
   4-methyl-hexanoyl-ACP + proton + Malonyl-[acyl-carrier protein] -> 6-methyl-3-oxo-octanoyl-ACP + acyl carrier protein + Carbon dioxide  (cytosol)
   Genes: (Eggerthella_lenta_C592.CDS.401_CDS or Eggerthella_lenta_C592.CDS.401) and (Eggerthella_lenta_C592.CDS.1302 or Eggerthella_lenta_C592.CDS.1302_CDS)

46. 6-methyl-3-oxo-octanoyl-ACPNADP+ oxidoreductase, EC 1.1.1.100
   6-methyl-3-oxo-octanoyl-ACP + proton + Nicotinamide adenine dinucleotide phosphate - reduced <-> 6-methyl-3-hydroxy-octanoyl-ACP + Nicotinamide adenine dinucleotide phosphate  (cytosol)
   Genes: Eggerthella_lenta_C592.CDS.785 or Eggerthella_lenta_C592.CDS.785_CDS or Eggerthella_lenta_C592.CDS.1301 or Eggerthella_lenta_C592.CDS.1301_CDS or Eggerthella_lenta_C592.CDS.939_CDS or Eggerthella_lenta_C592.CDS.939

47. 6-methyl-3-hydroxy-octanoyl-ACP hydro-lyase, EC 4.2.1.59
   6-methyl-3-hydroxy-octanoyl-ACP -> 6-methyl-trans-oct-2-enoyl-ACP + Water  (cytosol)

48. 6-methyl-trans-oct-2-enoyl-ACPNAD+ oxidoreductase (A-specific), EC 1.3.1.9
   6-methyl-trans-oct-2-enoyl-ACP + proton + Nicotinamide adenine dinucleotide - reduced -> 6-methyl-octanoyl-ACP + Nicotinamide adenine dinucleotide  (cytosol)

49. 6-methyl-octanoyl-ACPmalonyl-[acyl-carrier-protein] C-acyltransferase (decarboxylating), EC 2.3.1.41
   6-methyl-octanoyl-ACP + proton + Malonyl-[acyl-carrier protein] -> 8-methyl-3-oxo-decanoyl-ACP + acyl carrier protein + Carbon dioxide  (cytosol)
   Genes: (Eggerthella_lenta_C592.CDS.1302 or Eggerthella_lenta_C592.CDS.1302_CDS) and (Eggerthella_lenta_C592.CDS.401 or Eggerthella_lenta_C592.CDS.401_CDS)

50. 8-methyl-3-oxo-decanoyl-ACPNADP+ oxidoreductase, EC 1.1.1.100
   8-methyl-3-oxo-decanoyl-ACP + proton + Nicotinamide adenine dinucleotide phosphate - reduced <-> 8-methyl-3-hydroxy-decanoyl-ACP + Nicotinamide adenine dinucleotide phosphate  (cytosol)
   Genes: Eggerthella_lenta_C592.CDS.785_CDS or Eggerthella_lenta_C592.CDS.785 or Eggerthella_lenta_C592.CDS.1301 or Eggerthella_lenta_C592.CDS.939_CDS or Eggerthella_lenta_C592.CDS.1301_CDS or Eggerthella_lenta_C592.CDS.939

51. 8-methyl-3-hydroxy-decanoyl-ACP hydro-lyase, EC 4.2.1.59
   8-methyl-3-hydroxy-decanoyl-ACP -> 8-methyl-trans-dec-2-enoyl-ACP + Water  (cytosol)

52. 8-methyl-trans-dec-2-enoyl-ACPNAD+ oxidoreductase (A-specific), EC 1.3.1.9
   8-methyl-trans-dec-2-enoyl-ACP + proton + Nicotinamide adenine dinucleotide - reduced -> 8-methyl-decanoyl-ACP + Nicotinamide adenine dinucleotide  (cytosol)

53. 8-methyl-decanoyl-ACPmalonyl-[acyl-carrier-protein] C-acyltransferase (decarboxylating), EC 2.3.1.41
   8-methyl-decanoyl-ACP + proton + Malonyl-[acyl-carrier protein] -> 10-methyl-3-oxo-dodecanoyl-ACP + acyl carrier protein + Carbon dioxide  (cytosol)
   Genes: (Eggerthella_lenta_C592.CDS.1302_CDS or Eggerthella_lenta_C592.CDS.1302) and (Eggerthella_lenta_C592.CDS.401 or Eggerthella_lenta_C592.CDS.401_CDS)

54. 10-methyl-3-oxo-dodecanoyl-ACPNADP+ oxidoreductase, EC 1.1.1.100
   10-methyl-3-oxo-dodecanoyl-ACP + proton + Nicotinamide adenine dinucleotide phosphate - reduced <-> 10-methyl-3-hydroxy-dodecanoyl-ACP + Nicotinamide adenine dinucleotide phosphate  (cytosol)
   Genes: Eggerthella_lenta_C592.CDS.1301 or Eggerthella_lenta_C592.CDS.785 or Eggerthella_lenta_C592.CDS.785_CDS or Eggerthella_lenta_C592.CDS.939 or Eggerthella_lenta_C592.CDS.1301_CDS or Eggerthella_lenta_C592.CDS.939_CDS

55. 10-methyl-3-hydroxy-dodecanoyl-ACP hydro-lyase, EC 4.2.1.59
   10-methyl-3-hydroxy-dodecanoyl-ACP -> 10-methyl-trans-dodec-2-enoyl-ACP + Water  (cytosol)

56. 10-methyl-trans-dodec-2-enoyl-ACPNAD+ oxidoreductase (A-specific), EC 1.3.1.9
   10-methyl-trans-dodec-2-enoyl-ACP + proton + Nicotinamide adenine dinucleotide - reduced -> 10-methyl-dodecanoyl-ACP + Nicotinamide adenine dinucleotide  (cytosol)

57. 10-methyl-dodecanoyl-ACPmalonyl-[acyl-carrier-protein] C-acyltransferase (decarboxylating), EC 2.3.1.41
   10-methyl-dodecanoyl-ACP + proton + Malonyl-[acyl-carrier protein] -> 12-methyl-3-oxo-tetra-decanoyl-ACP + acyl carrier protein + Carbon dioxide  (cytosol)
   Genes: (Eggerthella_lenta_C592.CDS.401_CDS or Eggerthella_lenta_C592.CDS.401) and (Eggerthella_lenta_C592.CDS.1302 or Eggerthella_lenta_C592.CDS.1302_CDS)

58. 12-methyl-3-oxo-tetra-decanoyl-ACPNADP+ oxidoreductase, EC 1.1.1.100
   12-methyl-3-oxo-tetra-decanoyl-ACP + proton + Nicotinamide adenine dinucleotide phosphate - reduced <-> 12-methyl-3-hydroxy-tetra-decanoyl-ACP + Nicotinamide adenine dinucleotide phosphate  (cytosol)
   Genes: Eggerthella_lenta_C592.CDS.939 or Eggerthella_lenta_C592.CDS.1301_CDS or Eggerthella_lenta_C592.CDS.939_CDS or Eggerthella_lenta_C592.CDS.1301 or Eggerthella_lenta_C592.CDS.785 or Eggerthella_lenta_C592.CDS.785_CDS

59. 12-methyl-3-hydroxy-tetra-decanoyl-ACP hydro-lyase, EC 4.2.1.59
   12-methyl-3-hydroxy-tetra-decanoyl-ACP -> 12-methyl-trans-tetra-dec-2-enoyl-ACP + Water  (cytosol)

60. 12-methyl-trans-tetra-dec-2-enoyl-ACPNAD+ oxidoreductase (A-specific), EC 1.3.1.9
   12-methyl-trans-tetra-dec-2-enoyl-ACP + proton + Nicotinamide adenine dinucleotide - reduced -> 12-methyl-tetra-decanoyl-ACP + Nicotinamide adenine dinucleotide  (cytosol)

61. 12-methyl-tetra-decanoyl-ACPmalonyl-[acyl-carrier-protein] C-acyltransferase (decarboxylating), EC 2.3.1.41
   12-methyl-tetra-decanoyl-ACP + proton + Malonyl-[acyl-carrier protein] -> 14-methyl-3-oxo-hexa-decanoyl-ACP + acyl carrier protein + Carbon dioxide  (cytosol)
   Genes: (Eggerthella_lenta_C592.CDS.401_CDS or Eggerthella_lenta_C592.CDS.401) and (Eggerthella_lenta_C592.CDS.1302 or Eggerthella_lenta_C592.CDS.1302_CDS)

62. 14-methyl-3-oxo-hexa-decanoyl-ACPNADP+ oxidoreductase, EC 1.1.1.100
   14-methyl-3-oxo-hexa-decanoyl-ACP + proton + Nicotinamide adenine dinucleotide phosphate - reduced <-> 14-methyl-3-hydroxy-hexa-decanoyl-ACP + Nicotinamide adenine dinucleotide phosphate  (cytosol)
   Genes: Eggerthella_lenta_C592.CDS.785_CDS or Eggerthella_lenta_C592.CDS.785 or Eggerthella_lenta_C592.CDS.1301 or Eggerthella_lenta_C592.CDS.939_CDS or Eggerthella_lenta_C592.CDS.1301_CDS or Eggerthella_lenta_C592.CDS.939

63. 14-methyl-3-hydroxy-hexa-decanoyl-ACP hydro-lyase, EC 4.2.1.59
   14-methyl-3-hydroxy-hexa-decanoyl-ACP -> 14-methyl-trans-hexa-dec-2-enoyl-ACP + Water  (cytosol)

64. 14-methyl-trans-hexa-dec-2-enoyl-ACPNAD+ oxidoreductase (A-specific), EC 1.3.1.9
   14-methyl-trans-hexa-dec-2-enoyl-ACP + proton + Nicotinamide adenine dinucleotide - reduced -> 14-methyl-hexa-decanoyl-ACP + Nicotinamide adenine dinucleotide  (cytosol)

65. 4-methyl-pentanoyl-ACPmalonyl-[acyl-carrier-protein] C-acyltransferase (decarboxylating), EC 2.3.1.41
   4-methyl-pentanoyl-ACP + proton + Malonyl-[acyl-carrier protein] -> 6-methyl-3-oxo-heptanoyl-ACP + acyl carrier protein + Carbon dioxide  (cytosol)
   Genes: (Eggerthella_lenta_C592.CDS.401_CDS or Eggerthella_lenta_C592.CDS.401) and (Eggerthella_lenta_C592.CDS.1302 or Eggerthella_lenta_C592.CDS.1302_CDS)

66. 6-methyl-3-oxo-heptanoyl-ACPNADP+ oxidoreductase, EC 1.1.1.100
   6-methyl-3-oxo-heptanoyl-ACP + proton + Nicotinamide adenine dinucleotide phosphate - reduced <-> 6-methyl-3-hydroxy-heptanoyl-ACP + Nicotinamide adenine dinucleotide phosphate  (cytosol)
   Genes: Eggerthella_lenta_C592.CDS.939_CDS or Eggerthella_lenta_C592.CDS.1301_CDS or Eggerthella_lenta_C592.CDS.939 or Eggerthella_lenta_C592.CDS.785_CDS or Eggerthella_lenta_C592.CDS.785 or Eggerthella_lenta_C592.CDS.1301

67. 3-oxoacyl-[acyl-carrier-protein] synthase (n-C6:0), EC 2.3.1.41
   Butyryl-ACP (n-C4:0ACP) + proton + Malonyl-[acyl-carrier protein] -> 3-Oxohexanoyl-[acyl-carrier protein] + acyl carrier protein + Carbon dioxide  (cytosol)
   Genes: ((Eggerthella_lenta_C592.CDS.401_CDS or Eggerthella_lenta_C592.CDS.401) and (Eggerthella_lenta_C592.CDS.1302_CDS or Eggerthella_lenta_C592.CDS.1302)) or (Eggerthella_lenta_C592.CDS.3004_CDS or Eggerthella_lenta_C592.CDS.3004)

68. 3-oxoacyl-[acyl-carrier-protein] reductase (n-C6:0), EC 1.1.1.100
   3-Oxohexanoyl-[acyl-carrier protein] + proton + Nicotinamide adenine dinucleotide phosphate - reduced <-> (R)-3-Hydroxyhexanoyl-[acyl-carrier protein] + Nicotinamide adenine dinucleotide phosphate  (cytosol)
   Genes: Eggerthella_lenta_C592.CDS.1301 or Eggerthella_lenta_C592.CDS.785_CDS or Eggerthella_lenta_C592.CDS.785 or Eggerthella_lenta_C592.CDS.939 or Eggerthella_lenta_C592.CDS.939_CDS or Eggerthella_lenta_C592.CDS.1301_CDS

69. 6-methyl-heptanoyl-ACPmalonyl-[acyl-carrier-protein] C-acyltransferase (decarboxylating), EC 2.3.1.41
   6-methyl-heptanoyl-ACP + proton + Malonyl-[acyl-carrier protein] -> 8-methyl-3-oxo-nonanoyl-ACP + acyl carrier protein + Carbon dioxide  (cytosol)
   Genes: (Eggerthella_lenta_C592.CDS.1302 or Eggerthella_lenta_C592.CDS.1302_CDS) and (Eggerthella_lenta_C592.CDS.401_CDS or Eggerthella_lenta_C592.CDS.401)

70. 8-methyl-3-oxo-nonanoyl-ACPNADP+ oxidoreductase, EC 1.1.1.100
   8-methyl-3-oxo-nonanoyl-ACP + proton + Nicotinamide adenine dinucleotide phosphate - reduced <-> 8-methyl-3-hydroxy-nonanoyl-ACP + Nicotinamide adenine dinucleotide phosphate  (cytosol)
   Genes: Eggerthella_lenta_C592.CDS.939 or Eggerthella_lenta_C592.CDS.939_CDS or Eggerthella_lenta_C592.CDS.1301_CDS or Eggerthella_lenta_C592.CDS.1301 or Eggerthella_lenta_C592.CDS.785_CDS or Eggerthella_lenta_C592.CDS.785

71. 3-oxoacyl-[acyl-carrier-protein] synthase (n-C8:0), EC 2.3.1.41
   proton + Hexanoyl-ACP (n-C6:0ACP) + Malonyl-[acyl-carrier protein] -> 3-Oxooctanoyl-[acyl-carrier protein] + acyl carrier protein + Carbon dioxide  (cytosol)
   Genes: ((Eggerthella_lenta_C592.CDS.401_CDS or Eggerthella_lenta_C592.CDS.401) and (Eggerthella_lenta_C592.CDS.1302 or Eggerthella_lenta_C592.CDS.1302_CDS)) or (Eggerthella_lenta_C592.CDS.3004 or Eggerthella_lenta_C592.CDS.3004_CDS)

72. 3-oxoacyl-[acyl-carrier-protein] reductase (n-C8:0), EC 1.1.1.100
   3-Oxooctanoyl-[acyl-carrier protein] + proton + Nicotinamide adenine dinucleotide phosphate - reduced <-> (R)-3-Hydroxyoctanoyl-[acyl-carrier protein] + Nicotinamide adenine dinucleotide phosphate  (cytosol)
   Genes: Eggerthella_lenta_C592.CDS.785 or Eggerthella_lenta_C592.CDS.785_CDS or Eggerthella_lenta_C592.CDS.1301 or Eggerthella_lenta_C592.CDS.1301_CDS or Eggerthella_lenta_C592.CDS.939_CDS or Eggerthella_lenta_C592.CDS.939

73. 8-methyl-nonanoyl-ACPmalonyl-[acyl-carrier-protein] C-acyltransferase (decarboxylating), EC 2.3.1.41
   8-methyl-nonanoyl-ACP + proton + Malonyl-[acyl-carrier protein] -> 10-methyl-3-oxo-undecanoyl-ACP + acyl carrier protein + Carbon dioxide  (cytosol)
   Genes: (Eggerthella_lenta_C592.CDS.401_CDS or Eggerthella_lenta_C592.CDS.401) and (Eggerthella_lenta_C592.CDS.1302 or Eggerthella_lenta_C592.CDS.1302_CDS)

74. 10-methyl-3-oxo-undecanoyl-ACPNADP+ oxidoreductase, EC 1.1.1.100
   10-methyl-3-oxo-undecanoyl-ACP + proton + Nicotinamide adenine dinucleotide phosphate - reduced <-> 10-methyl-3-hydroxy-undecanoyl-ACP + Nicotinamide adenine dinucleotide phosphate  (cytosol)
   Genes: Eggerthella_lenta_C592.CDS.939_CDS or Eggerthella_lenta_C592.CDS.1301_CDS or Eggerthella_lenta_C592.CDS.939 or Eggerthella_lenta_C592.CDS.785_CDS or Eggerthella_lenta_C592.CDS.785 or Eggerthella_lenta_C592.CDS.1301

75. 3-hydroxyacyl-CoA dehydratase (3-hydroxybutanoyl-CoA), EC 4.2.1.17
   (S)-3-hydroxybutanoyl-CoA(4-) <-> crotonoyl-CoA(4-) + Water  (cytosol)
   Genes: Eggerthella_lenta_C592.CDS.1459 or Eggerthella_lenta_C592.CDS.1459_CDS or Eggerthella_lenta_C592.CDS.409_CDS or Eggerthella_lenta_C592.CDS.409

76. 3-hydroxyacyl-CoA ((R)-3-hydroxybutanoyl-CoA), EC 4.2.1.55
   (R)-3-hydroxybutanoyl-CoA(4-) <-> crotonoyl-CoA(4-) + Water  (cytosol)
   Genes: Eggerthella_lenta_C592.CDS.135_CDS or Eggerthella_lenta_C592.CDS.135

77. 3-hydroxyacyl-CoA dehydratase (3-hydroxyisobutyryl-CoA), EC 4.2.1.17
   2-Methylprop-2-enoyl-CoA + Water -> (S)-3-Hydroxyisobutyryl-CoA  (cytosol)
   Genes: Eggerthella_lenta_C592.CDS.409_CDS or Eggerthella_lenta_C592.CDS.409 or Eggerthella_lenta_C592.CDS.1459 or Eggerthella_lenta_C592.CDS.1459_CDS

78. 3-hydroxyacyl-CoA dehydratase (3-hydroxyoctanoyl-CoA), EC 4.2.1.17
   (S)-3-Hydroxyoctanoyl-CoA <-> Water + trans-Oct-2-enoyl-CoA  (cytosol)
   Genes: Eggerthella_lenta_C592.CDS.409 or Eggerthella_lenta_C592.CDS.409_CDS or Eggerthella_lenta_C592.CDS.1459_CDS or Eggerthella_lenta_C592.CDS.1459

79. 3-hydroxyacyl-CoA dehydratase (3-hydroxydecanoyl-CoA), EC 4.2.1.17
   (S)-3-Hydroxydecanoyl-CoA <-> trans-Dec-2-enoyl-CoA + Water  (cytosol)
   Genes: Eggerthella_lenta_C592.CDS.409_CDS or Eggerthella_lenta_C592.CDS.409 or Eggerthella_lenta_C592.CDS.1459 or Eggerthella_lenta_C592.CDS.1459_CDS

80. 3-hydroxyacyl-CoA dehydratase (3-hydroxydodecanoyl-CoA), EC 4.2.1.17
   (S)-3-Hydroxydodecanoyl-CoA <-> trans-Dodec-2-enoyl-CoA + Water  (cytosol)
   Genes: Eggerthella_lenta_C592.CDS.409_CDS or Eggerthella_lenta_C592.CDS.409 or Eggerthella_lenta_C592.CDS.1459 or Eggerthella_lenta_C592.CDS.1459_CDS

81. 3-hydroxyacyl-CoA dehydratase (3-hydroxytetradecanoyl-CoA), EC 4.2.1.17
   (S)-3-Hydroxytetradecanoyl-CoA <-> Water + trans-Tetradec-2-enoyl-CoA  (cytosol)
   Genes: Eggerthella_lenta_C592.CDS.1459 or Eggerthella_lenta_C592.CDS.1459_CDS or Eggerthella_lenta_C592.CDS.409_CDS or Eggerthella_lenta_C592.CDS.409

82. 3-hydroxyacyl-CoA dehydratase (3-hydroxyhexadecanoyl-CoA), EC 4.2.1.17
   (S)-3-Hydroxyhexadecanoyl-CoA <-> Water + trans-Hexadec-2-enoyl-CoA  (cytosol)
   Genes: Eggerthella_lenta_C592.CDS.409_CDS or Eggerthella_lenta_C592.CDS.409 or Eggerthella_lenta_C592.CDS.1459 or Eggerthella_lenta_C592.CDS.1459_CDS

83. 2-Methylprop-2-enoyl-CoA (2-Methylbut-2-enoyl-CoA), EC 4.2.1.17
   2-methylcrotonoyl-CoA(4-) + Water <-> (2S,3S)-3-hydroxy-2-methylbutanoyl-CoA(4-)  (cytosol)
   Genes: Eggerthella_lenta_C592.CDS.1459 or Eggerthella_lenta_C592.CDS.1459_CDS or Eggerthella_lenta_C592.CDS.409_CDS or Eggerthella_lenta_C592.CDS.409

84. Fatty-Acid- Coenzyme A Ligase (Tetradecanoate), EC 6.2.1.3
   ATP + Coenzyme A + tetradecanoate (n-C14:0) -> AMP + Diphosphate + Tetradecanoyl-CoA (n-C14:0CoA)  (cytosol)
   Genes: Eggerthella_lenta_C592.CDS.1443 or Eggerthella_lenta_C592.CDS.1468 or Eggerthella_lenta_C592.CDS.410 or Eggerthella_lenta_C592.CDS.1468_CDS or Eggerthella_lenta_C592.CDS.136_CDS or Eggerthella_lenta_C592.CDS.410_CDS or Eggerthella_lenta_C592.CDS.136 or Eggerthella_lenta_C592.CDS.1443_CDS

85. C160 Fatty Acid Activation, EC 6.2.1.3
   ATP + Coenzyme A + Hexadecanoate (n-C16:0) -> AMP + Palmitoyl-CoA (n-C16:0CoA) + Diphosphate  (cytosol)
   Genes: Eggerthella_lenta_C592.CDS.410 or Eggerthella_lenta_C592.CDS.1468 or Eggerthella_lenta_C592.CDS.1468_CDS or Eggerthella_lenta_C592.CDS.1443 or Eggerthella_lenta_C592.CDS.136 or Eggerthella_lenta_C592.CDS.1443_CDS or Eggerthella_lenta_C592.CDS.410_CDS or Eggerthella_lenta_C592.CDS.136_CDS

86. Fatty-Acid- Coenzyme A Ligase (Hexadecenoate)
   ATP + Coenzyme A + Hexadecenoate (n-C16:1) <-> AMP + Hexadecenoyl-CoA (n-C16:1CoA) + Diphosphate  (cytosol)
   Genes: Eggerthella_lenta_C592.CDS.1468 or Eggerthella_lenta_C592.CDS.410 or Eggerthella_lenta_C592.CDS.1468_CDS or Eggerthella_lenta_C592.CDS.1443 or Eggerthella_lenta_C592.CDS.136_CDS or Eggerthella_lenta_C592.CDS.1443_CDS or Eggerthella_lenta_C592.CDS.136 or Eggerthella_lenta_C592.CDS.410_CDS

87. C180 Fatty Acid Activation, EC 6.2.1.3
   ATP + Coenzyme A + octadecanoate (n-C18:0) -> AMP + Diphosphate + Stearoyl-CoA (n-C18:0CoA)  (cytosol)
   Genes: Eggerthella_lenta_C592.CDS.410 or Eggerthella_lenta_C592.CDS.1468 or Eggerthella_lenta_C592.CDS.1468_CDS or Eggerthella_lenta_C592.CDS.1443 or Eggerthella_lenta_C592.CDS.1443_CDS or Eggerthella_lenta_C592.CDS.136 or Eggerthella_lenta_C592.CDS.410_CDS or Eggerthella_lenta_C592.CDS.136_CDS

88. C181 Fatty Acid Activation, EC 6.2.1.3
   ATP + Coenzyme A + octadecenoate (n-C18:1) -> AMP + Octadecenoyl-CoA (n-C18:1CoA) + Diphosphate  (cytosol)
   Genes: Eggerthella_lenta_C592.CDS.136 or Eggerthella_lenta_C592.CDS.1443_CDS or Eggerthella_lenta_C592.CDS.410_CDS or Eggerthella_lenta_C592.CDS.136_CDS or Eggerthella_lenta_C592.CDS.1468_CDS or Eggerthella_lenta_C592.CDS.410 or Eggerthella_lenta_C592.CDS.1468 or Eggerthella_lenta_C592.CDS.1443

89. fatty-acid--CoA ligase (ANTEISO15), EC 6.2.1.3
   ATP + Coenzyme A + Fatty acid (Anteiso-C15:0) <-> fa4coa,Anteiso-C15:0 CoA Anteisopentadecanoyl-CoA + AMP + Diphosphate  (cytosol)
   Genes: Eggerthella_lenta_C592.CDS.410_CDS or Eggerthella_lenta_C592.CDS.1443_CDS or Eggerthella_lenta_C592.CDS.136 or Eggerthella_lenta_C592.CDS.136_CDS or Eggerthella_lenta_C592.CDS.1443 or Eggerthella_lenta_C592.CDS.1468 or Eggerthella_lenta_C592.CDS.410 or Eggerthella_lenta_C592.CDS.1468_CDS

90. fatty-acid--CoA ligase (ANTEISO17), EC 6.2.1.3
   ATP + Coenzyme A + Fatty acid (Anteiso-C17:0) <-> fa12coa,Anteiso-C17:0 CoA Anteisoheptadecanoyl-CoA + AMP + Diphosphate  (cytosol)
   Genes: Eggerthella_lenta_C592.CDS.136_CDS or Eggerthella_lenta_C592.CDS.410_CDS or Eggerthella_lenta_C592.CDS.136 or Eggerthella_lenta_C592.CDS.1443_CDS or Eggerthella_lenta_C592.CDS.1443 or Eggerthella_lenta_C592.CDS.1468_CDS or Eggerthella_lenta_C592.CDS.410 or Eggerthella_lenta_C592.CDS.1468

91. fatty-acid--CoA ligase (ISO14), EC 6.2.1.3
   ATP + Coenzyme A + Fatty acid (Iso-C14:0) <-> AMP + fa1coa,Iso-C14:0 CoA Isotetradecanoyl-CoA + Diphosphate  (cytosol)
   Genes: Eggerthella_lenta_C592.CDS.1468_CDS or Eggerthella_lenta_C592.CDS.410 or Eggerthella_lenta_C592.CDS.1468 or Eggerthella_lenta_C592.CDS.1443 or Eggerthella_lenta_C592.CDS.136_CDS or Eggerthella_lenta_C592.CDS.136 or Eggerthella_lenta_C592.CDS.1443_CDS or Eggerthella_lenta_C592.CDS.410_CDS

92. fatty-acid--CoA ligase (ISO15), EC 6.2.1.3
   ATP + Coenzyme A + Fatty acid (Iso-C15:0) <-> AMP + fa3coa,Iso-C15:0 CoA Isopentadecanoyl-CoA + Diphosphate  (cytosol)
   Genes: Eggerthella_lenta_C592.CDS.410_CDS or Eggerthella_lenta_C592.CDS.136 or Eggerthella_lenta_C592.CDS.1443_CDS or Eggerthella_lenta_C592.CDS.136_CDS or Eggerthella_lenta_C592.CDS.1443 or Eggerthella_lenta_C592.CDS.1468_CDS or Eggerthella_lenta_C592.CDS.410 or Eggerthella_lenta_C592.CDS.1468

93. fatty-acid--CoA ligase (ISO16), EC 6.2.1.3
   ATP + Coenzyme A + Fatty acid (iso-C16:0) <-> AMP + fa6coa,Iso-C16:0 CoA Isohexadecanoyl-CoA + Diphosphate  (cytosol)
   Genes: Eggerthella_lenta_C592.CDS.410_CDS or Eggerthella_lenta_C592.CDS.136 or Eggerthella_lenta_C592.CDS.1443_CDS or Eggerthella_lenta_C592.CDS.136_CDS or Eggerthella_lenta_C592.CDS.1443 or Eggerthella_lenta_C592.CDS.1468_CDS or Eggerthella_lenta_C592.CDS.1468 or Eggerthella_lenta_C592.CDS.410

94. fatty-acid--CoA ligase (ISO17), EC 6.2.1.3
   ATP + Coenzyme A + Fatty acid (Iso-C17:0) <-> AMP + fa11coa, Iso-C17:0 CoA Isoheptadecanoyl-CoA + Diphosphate  (cytosol)
   Genes: Eggerthella_lenta_C592.CDS.1468 or Eggerthella_lenta_C592.CDS.410 or Eggerthella_lenta_C592.CDS.1468_CDS or Eggerthella_lenta_C592.CDS.1443 or Eggerthella_lenta_C592.CDS.136_CDS or Eggerthella_lenta_C592.CDS.1443_CDS or Eggerthella_lenta_C592.CDS.136 or Eggerthella_lenta_C592.CDS.410_CDS

95. beta-ketoacyl-ACP synthase, EC 2.3.1.41
   Acetyl-ACP + proton + Malonyl-[acyl-carrier protein] -> acyl carrier protein + Acetoacetyl-ACP + Carbon dioxide  (cytosol)
   Genes: ((Eggerthella_lenta_C592.CDS.401 or Eggerthella_lenta_C592.CDS.401_CDS) and (Eggerthella_lenta_C592.CDS.1302_CDS or Eggerthella_lenta_C592.CDS.1302)) or (Eggerthella_lenta_C592.CDS.3004 or Eggerthella_lenta_C592.CDS.3004_CDS)

96. 3-oxoacyl-[acyl-carrier-protein] reductase (n-C4:0), EC 1.1.1.100
   Acetoacetyl-ACP + proton + Nicotinamide adenine dinucleotide phosphate - reduced <-> (3R)-3-Hydroxyacyl-[acyl-carrier protein] + Nicotinamide adenine dinucleotide phosphate  (cytosol)
   Genes: Eggerthella_lenta_C592.CDS.1301_CDS or Eggerthella_lenta_C592.CDS.939_CDS or Eggerthella_lenta_C592.CDS.939 or Eggerthella_lenta_C592.CDS.785 or Eggerthella_lenta_C592.CDS.785_CDS or Eggerthella_lenta_C592.CDS.1301

Genes: Eggerthella_lenta_C592.CDS.1301, Eggerthella_lenta_C592.CDS.785_CDS, Eggerthella_lenta_C592.CDS.785, Eggerthella_lenta_C592.CDS.939, Eggerthella_lenta_C592.CDS.939_CDS, Eggerthella_lenta_C592.CDS.1301_CDS, Eggerthella_lenta_C592.CDS.401, Eggerthella_lenta_C592.CDS.401_CDS, Eggerthella_lenta_C592.CDS.1302_CDS, Eggerthella_lenta_C592.CDS.1302, Eggerthella_lenta_C592.CDS.3004_CDS, Eggerthella_lenta_C592.CDS.3004, Eggerthella_lenta_C592.CDS.1459, Eggerthella_lenta_C592.CDS.1459_CDS, Eggerthella_lenta_C592.CDS.409_CDS, Eggerthella_lenta_C592.CDS.409, Eggerthella_lenta_C592.CDS.135_CDS, Eggerthella_lenta_C592.CDS.135, Eggerthella_lenta_C592.CDS.1443, Eggerthella_lenta_C592.CDS.1468, Eggerthella_lenta_C592.CDS.410, Eggerthella_lenta_C592.CDS.1468_CDS, Eggerthella_lenta_C592.CDS.136_CDS, Eggerthella_lenta_C592.CDS.410_CDS, Eggerthella_lenta_C592.CDS.136, Eggerthella_lenta_C592.CDS.1443_CDS